Organism: Hordeum vulgare subsp. vulgare
Source: BarleyCyc enzyme list, placed on PMN pathways by enzyme name (computationally predicted pathway/genome database)

Reactions in order:
1. 3 H+ + (E)-4-coumaroyl-CoA + 3 malonyl-CoA => naringenin chalcone + 3 CO2 + 4 coenzyme A (EC 2.3.1.74)
   enzyme: naringenin-chalcone synthase, encoded by HORVU.MOREX.r3.1HG0005200, HORVU.MOREX.r3.1HG0005220, HORVU.MOREX.r3.1HG0005230, HORVU.MOREX.r3.1HG0005240, HORVU.MOREX.r3.1HG0005250, HORVU.MOREX.r3.1HG0005260, HORVU.MOREX.r3.1HG0005270, HORVU.MOREX.r3.1HG0044660, HORVU.MOREX.r3.1HG0089780, HORVU.MOREX.r3.1HG0065750, HORVU.MOREX.r3.2HG0099060, HORVU.MOREX.r3.2HG0099970, HORVU.MOREX.r3.2HG0207200, HORVU.MOREX.r3.3HG0224500
2. naringenin chalcone => (2S)-naringenin (EC 5.5.1.6)
   enzyme: Chalcone isomerase, encoded by HORVU.MOREX.r3.2HG0133020, HORVU.MOREX.r3.1HG0000490, HORVU.MOREX.r3.5HG0525800, HORVU.MOREX.r3.7HG0662560, HORVU.MOREX.r3.6HG0620340, HORVU.MOREX.r3.5HG0464380
3. (2S)-naringenin + dioxygen + NADPH => (2S)-eriodictyol + NADP+ + H2O (EC 1.14.14.82)
   enzyme: flavonoid 3'-monooxygenase, encoded by HORVU.MOREX.r3.6HG0540900, HORVU.MOREX.r3.1HG0094920, HORVU.MOREX.r3.7HG0726310
4. (2S)-eriodictyol + dioxygen + 2-oxoglutarate => (+)-taxifolin + CO2 + succinate (EC 1.14.11.9)
   no enzyme is linked to this step in the database
5. (+)-taxifolin + 2-oxoglutarate + dioxygen => quercetin + succinate + CO2 + H2O (EC 1.14.20.6)
   enzyme: Flavonol synthase, encoded by HORVU.MOREX.r3.7HG0641710, HORVU.MOREX.r3.7HG0650450, HORVU.MOREX.r3.7HG0650530, HORVU.MOREX.r3.7HG0654820, HORVU.MOREX.r3.7HG0657470, HORVU.MOREX.r3.7HG0657600, HORVU.MOREX.r3.7HG0657660, HORVU.MOREX.r3.7HG0657700, HORVU.MOREX.r3.6HG0617740, HORVU.MOREX.r3.6HG0619410, HORVU.MOREX.r3.6HG0627360, HORVU.MOREX.r3.6HG0627410, HORVU.MOREX.r3.6HG0627430, HORVU.MOREX.r3.4HG0385030
6. H+ + (2S)-eriodictyol + NADPH + dioxygen => (2S)-dihydrotricetin + NADP+ + H2O (EC 1.14.13.88)
   no enzyme is linked to this step in the database
   follows step 3
7. (2S)-eriodictyol + 2-oxoglutarate + dioxygen => luteolin + succinate + CO2 + H2O (EC 1.14.11.22)
   no enzyme is linked to this step in the database
   follows step 3
8. (2S)-naringenin + 2-oxoglutarate + dioxygen => (+)-dihydrokaempferol + succinate + CO2 (EC 1.14.11.9)
   no enzyme is linked to this step in the database
   follows step 2
9. (+)-dihydrokaempferol + 2-oxoglutarate + dioxygen => kaempferol + succinate + CO2 + H2O + H+ (EC 1.14.11.23)
   enzyme: Flavonol synthase, encoded by HORVU.MOREX.r3.7HG0641710, HORVU.MOREX.r3.7HG0650450, HORVU.MOREX.r3.7HG0650530, HORVU.MOREX.r3.7HG0654820, HORVU.MOREX.r3.7HG0657470, HORVU.MOREX.r3.7HG0657600, HORVU.MOREX.r3.7HG0657660, HORVU.MOREX.r3.7HG0657700, HORVU.MOREX.r3.6HG0617740, HORVU.MOREX.r3.6HG0619410, HORVU.MOREX.r3.6HG0627360, HORVU.MOREX.r3.6HG0627410, HORVU.MOREX.r3.6HG0627430, HORVU.MOREX.r3.4HG0385030
10. (2S)-naringenin + 2-oxoglutarate + dioxygen => apigenin + succinate + CO2 + H2O + H+ (EC 1.14.11.22)
   no enzyme is linked to this step in the database
   follows step 2

Genes (37): HORVU.MOREX.r3.1HG0005200, HORVU.MOREX.r3.1HG0005220, HORVU.MOREX.r3.1HG0005230, HORVU.MOREX.r3.1HG0005240, HORVU.MOREX.r3.1HG0005250, HORVU.MOREX.r3.1HG0005260, HORVU.MOREX.r3.1HG0005270, HORVU.MOREX.r3.1HG0044660, HORVU.MOREX.r3.1HG0089780, HORVU.MOREX.r3.1HG0065750, HORVU.MOREX.r3.2HG0099060, HORVU.MOREX.r3.2HG0099970, HORVU.MOREX.r3.2HG0207200, HORVU.MOREX.r3.3HG0224500, HORVU.MOREX.r3.2HG0133020, HORVU.MOREX.r3.1HG0000490, HORVU.MOREX.r3.5HG0525800, HORVU.MOREX.r3.7HG0662560, HORVU.MOREX.r3.6HG0620340, HORVU.MOREX.r3.5HG0464380, HORVU.MOREX.r3.6HG0540900, HORVU.MOREX.r3.1HG0094920, HORVU.MOREX.r3.7HG0726310, HORVU.MOREX.r3.7HG0641710, HORVU.MOREX.r3.7HG0650450, HORVU.MOREX.r3.7HG0650530, HORVU.MOREX.r3.7HG0654820, HORVU.MOREX.r3.7HG0657470, HORVU.MOREX.r3.7HG0657600, HORVU.MOREX.r3.7HG0657660, HORVU.MOREX.r3.7HG0657700, HORVU.MOREX.r3.6HG0617740, HORVU.MOREX.r3.6HG0619410, HORVU.MOREX.r3.6HG0627360, HORVU.MOREX.r3.6HG0627410, HORVU.MOREX.r3.6HG0627430, HORVU.MOREX.r3.4HG0385030

The pathway described above is: flavonoid biosynthesis (in equisetum)

Identifier: PWY-6787
Pathway class: Flavonoid Biosynthesis
Evidence in the reference record: computational

Summary (from the reference record of this pathway):
Flavonoids are secondary metabolites formed from phenylpropanoid and fatty acid derivatives and have important functions, acting as UV-B protectors [PMID 11724379], attractors of pollinators and seed dispersers, insect feeding attractors, anti-feedants, signal molecules in legume-rhizobium bacteria interactions [PMID 3738520], and fungicides. Flavonoids have also received a lot of attention due to their effect of human health. In some plant species, flavonoids are required for fertility, but this is not the case in Arabidopsis [PMID 8672888]. Biosynthesis is thought to occur in the cytoplasm through enzymes that are associated with the endoplasmatic reticulum membranes [PMID 3321063] where the enzymes form a large, macromolecular complex [PMID 10536025]. The structure of the major flavonoids in Arabidopsis have recently been described [PMID 10514319]. Under greenhouse conditions, only kaempferol glycosides accumulate in Arabidopsis. With higher UV exposure, quercetin metabolites can be detected as well [PMID 10514319]. Most flavonoids accumulate in the vacuole, the cuticular wax and in the cell wall [PMID 10975502]. Flavonoids are secondary metabolites formed from phenylpropanoid and fatty acid derivatives and have important functions, acting as UV-B protectors [PMID 11724379], attractors of pollinators and seed dispersers, insect feeding attractors, anti-feedants, signal molecules in legume-rhizobium bacteria interactions [PMID 3738520], and fungicides. Flavonoids have also received a lot of attention due to their effect of human health. In some plant species, flavonoids are required for fertility, but this is not the case in Arabidopsis [PMID 8672888]. Biosynthesis is thought to occur in the cytoplasm through enzymes that are associated with the endoplasmic reticulum membranes [PMID 3321063] where the enzymes form a large, macromolecular complex [PMID 10536025]. The structure of the major flavonoids in Arabidopsis have recently been described [PMID 10514319]. Under greenhouse conditions, only kaempferol glycosides accumulate in Arabidopsis. With higher UV exposure, quercetin metabolites can be detected as well [PMID 10514319]. Most flavonoids accumulate in the vacuole, the cuticular wax and in the cell wall [PMID 10975502]. Flavonoids constitute a relatively diverse family of aromatic molecules that are derived from Phenylalanine and malonyl-coenzyme A (CoA; via the fatty acidic pathway). [PMID 11402179] There are six major subgroups found in most higher plants: the chalcones, flavones, flavonols, flavandiols, anthocyanins, and condensed tannins (proanthocyanidins); a seventh group, the aurones, are not ubiquitos. Isoflavonoids are found mostly in legumes but also in a small number of non-legume plants and another specialized form of flavonoids, the phlobaphenes (monomers: 3-deoxyanthocyanins), have been detected in only a few species so far. Stilbenes, closely related to flavonoids, are synthesized by yet another group of unrelated species. About this pathway Equisetum arvense L (horsetail) grows in moist areas of temperate regions. The shoot has high levels of silicate and has been traditionally used as a cleansing agent. It is also used for a wide range of medicinal uses as it has a number of secondary metabolites that are bioactive agents[PMID 21301385]. The infertile shoots posses high levels of flavonoids, caffeic esters and complex glucosides. The fertile portion or the sporophyte lacks flavonoids. The equisetum flavonoids were shown to have antioxidant, germination-inhibitory and hepatoprotective effects [PMID 20170379], [PMID 20011829]. The protoflavones; protoapigenin and protogenkwaninare are promising anticarcinogenic agents. This pathway shows the flavonoid biosynthesis in infertile shoots of horsetail. 2-oxoglutarate-dependent dioxygenases convert flavonones, like NAR or eriodictyol, to flavones, dihydroflavonols and flavonols. The expression of flavone synthase I was demonstrated for the first time to occur in a plant taxon outside of Apiaceae [PMID 21353683].
